A KEGG organism pathway
Organism: Variibacter gotjawalensis (Prokaryotes > Bacteria > Alphaproteobacteria > Variibacter)
Projected from a reference pathway through KEGG orthologs, so not all of it need apply to this organism.

Interactions and regulation (reference wiring, genes placed by orthology)
* Orthophosphate is linked to phoR (relation type not given).
* phoR activates phoB by phosphorylation.
* Potassium cation is linked to envZ (relation type not given).
* envZ activates ompR_2 by phosphorylation.
* Potassium cation activates kdpD.
* kdpD activates kdpE by phosphorylation.
* kdpE induces expression of kdpA, kdpB and kdpC.
* glnD activates glnB_2.
* glnB_2 activates glnL_1.
* glnL_1 activates ntrC by phosphorylation.
* ntrC induces expression of glnA/puuA.
* Nitrogen is linked to glnL_1 and glnL_2 (relation type not given).
* glnL_2 activates glnG by phosphorylation.
* walK activates baeR by phosphorylation.
* The complex of cheA + ctpL/pctB + cheW activates cheY by phosphorylation.
* cheR2 activates ctpL/pctB by methylation.
* divJ activates pleD_3 and divK by phosphorylation.
* divK activates pleC_1/pleC_2.
* divK indirectly inhibits GJW-30_1_02261 [cckA].
* GJW-30_1_02261 [cckA] activates GJW-30_1_01718 [chpT] by phosphorylation.
* GJW-30_1_01718 [chpT] inhibits spo0F by phosphorylation.
* GJW-30_1_01718 [chpT] activates ctrA by phosphorylation.
* pleC_1/pleC_2 activates pleD_3 by phosphorylation.
* pleD_3 is linked to 3',5'-Cyclic diGMP (relation type not given).
* regB activates regA by phosphorylation.
* regA induces expression of cycM_1/cycM_2/GJW-30_1_00967 [CYC], petA, fbcH_1, fbcH_2, appC and cydB.

Genes
* phoR (GJW-30_1_00602): alkaline phosphatase synthesis sensor protein PhoR [K07636; EC 2.7.13.3]
* phoB (GJW-30_1_00596): phosphate regulon transcriptional regulatory protein PhoB [K07657]
* phoD (GJW-30_1_04375): alkaline phosphatase D precursor [K01113; EC 3.1.3.1]
* pstS (GJW-30_1_00601): phosphate-binding protein PstS precursor [K02040]
* envZ (GJW-30_1_01765): osmolarity sensor protein EnvZ [K07638; EC 2.7.13.3]
* ompR_2 (GJW-30_1_01766): transcriptional regulatory protein OmpR [K07659]
* degP1_1 (GJW-30_1_01887): putative periplasmic serine endoprotease DegP-like precursor [K04771; EC 3.4.21.107]
* degP1_2 (GJW-30_1_03763): putative periplasmic serine endoprotease DegP-like precursor [K04771; EC 3.4.21.107]
* mdtA_2 (GJW-30_1_02874): multidrug resistance protein MdtA precursor [K07799]
* mdtA_4 (GJW-30_1_04477): multidrug resistance protein MdtA precursor [K07799]
* mdtC_3 (GJW-30_1_02875): multidrug resistance protein MdtC [K07788]
* mdtB_2 (GJW-30_1_04478): multidrug resistance protein MdtB [K07788]
* mdtC_4 (GJW-30_1_04479): multidrug resistance protein MdtC [K07789]
* kdpD (GJW-30_1_00988): sensor protein KdpD [K07646; EC 2.7.13.3]
* kdpE (GJW-30_1_00989): KDP operon transcriptional regulatory protein KdpE [K07667]
* kdpA (GJW-30_1_00985): potassium-transporting ATPase A chain [K01546]
* kdpB (GJW-30_1_00986): potassium-transporting ATPase B chain [K01547; EC 7.2.2.6]
* kdpC (GJW-30_1_00987): potassium-transporting ATPase C chain [K01548]
* GJW-30_1_00306: tripartite tricarboxylate transporter TctA family protein [K07793]
* GJW-30_1_00658: tripartite tricarboxylate transporter TctA family protein [K07793]
* GJW-30_1_01475: tripartite tricarboxylate transporter TctA family protein [K07793]
* GJW-30_1_01555: tripartite tricarboxylate transporter TctA family protein [K07793]
* GJW-30_1_01682: tripartite tricarboxylate transporter TctA family protein [K07793]
* GJW-30_1_01877: tripartite tricarboxylate transporter TctA family protein [K07793]
* GJW-30_1_00307: tripartite tricarboxylate transporter TctB family protein [K07794]
* GJW-30_1_00659: tripartite tricarboxylate transporter TctB family protein [K07794]
* GJW-30_1_01476: tripartite tricarboxylate transporter TctB family protein [K07794]
* GJW-30_1_01554: tripartite tricarboxylate transporter TctB family protein [K07794]
* GJW-30_1_01681: tripartite tricarboxylate transporter TctB family protein [K07794]
* GJW-30_1_01876: tripartite tricarboxylate transporter TctB family protein [K07794]
* GJW-30_1_03843: tripartite tricarboxylate transporter TctB family protein [K07794]
* GJW-30_1_00309: tripartite tricarboxylate transporter family receptor [K07795]
* GJW-30_1_01553: tripartite tricarboxylate transporter family receptor [K07795]
* GJW-30_1_01878: tripartite tricarboxylate transporter family receptor [K07795]
* GJW-30_1_02686: tripartite tricarboxylate transporter family receptor [K07795]
* GJW-30_1_02863: tripartite tricarboxylate transporter family receptor [K07795]
* ctaA (GJW-30_1_03069): heme A synthase [K02259; EC 1.17.99.9]
* dnaA (GJW-30_1_00241): chromosomal replication initiator protein DnaA [K02313]
* walK (GJW-30_1_01811): sensor protein kinase WalK [K14980; EC 2.7.13.3]
* baeR (GJW-30_1_01810): transcriptional regulatory protein BaeR [K14981]
* vanX (GJW-30_1_00787): D-alanyl-D-alanine dipeptidase [K08641; EC 3.4.13.22]
* mcl2_1 (GJW-30_1_01153): (3S)-malyl-CoA thioesterase [K01644; EC 4.1.3.34]
* mcl2_2 (GJW-30_1_02731): (3S)-malyl-CoA thioesterase [K01644; EC 4.1.3.34]
* mcl1 (GJW-30_1_03135): malyl-CoA lyase [K01644; EC 4.1.3.34]
* frdA (GJW-30_1_00143): fumarate reductase flavoprotein subunit [K00244; EC 1.3.5.1]
* sdhB_1 (GJW-30_1_00136): succinate dehydrogenase iron-sulfur subunit [K00245; EC 1.3.5.1]
* GJW-30_1_00137: succinate dehydrogenase/Fumarate reductase transmembrane subunit [K00246]
* GJW-30_1_00138: succinate dehydrogenase cytochrome b556 large membrane subunit [K00247]
* des (GJW-30_1_04435): fatty acid desaturase [K10255; EC 1.14.19.23, 1.14.19.45]
* GJW-30_1_01616: spore Coat Protein U domain protein [K27078]
* GJW-30_1_01619: spore Coat Protein U domain protein [K27078]
* GJW-30_1_01617: putative fimbrial chaperone protein [K07346]
* htrE (GJW-30_1_01618): outer membrane usher protein HtrE precursor [K07347]
* GJW-30_1_00324: Flp/Fap pilin component [K02651]
* GJW-30_1_00325: Flp/Fap pilin component [K02651]
* GJW-30_1_02567: Flp/Fap pilin component [K02651]
* GJW-30_1_03138: Flp/Fap pilin component [K02651]
* GJW-30_1_00322: SAF domain protein [K02279]
* xpsD (GJW-30_1_00321): type II secretion system protein D precursor [K02280]
* GJW-30_1_00319: CobQ/CobB/MinD/ParA nucleotide binding domain protein [K02282]
* GJW-30_1_00318: putative conjugal transfer protein/MT3759 [K02283; EC 7.4.2.8]
* GJW-30_1_00317: bacterial type II secretion system protein F domain protein [K12510]
* GJW-30_1_00316: bacterial type II secretion system protein F domain protein [K12511]
* glnD (GJW-30_1_00230): bifunctional uridylyltransferase/uridylyl-removing enzyme [K00990; EC 2.7.7.59]
* glnB_2 (GJW-30_1_03056): nitrogen regulatory protein P-II [K04751]
* glnL_1 (GJW-30_1_02994): nitrogen regulation protein NR(II) [K07708; EC 2.7.13.3]
* ntrC (GJW-30_1_02995): nitrogen assimilation regulatory protein [K07712]
* glnA (GJW-30_1_03057): glutamine synthetase 1 [K01915; EC 6.3.1.2]
* puuA (GJW-30_1_03850): gamma-glutamylputrescine synthetase PuuA [K01915; EC 6.3.1.2]
* glnL_2 (GJW-30_1_02996): nitrogen regulation protein NR(II) [K13598; EC 2.7.13.3]
* glnG (GJW-30_1_02997): nitrogen regulation protein NR(I) [K13599]
* GJW-30_1_00150: acetyl-CoA acetyltransferase [K00626; EC 2.3.1.9]
* GJW-30_1_00613: acetyl-CoA acetyltransferase [K00626; EC 2.3.1.9]
* phbA (GJW-30_1_00836): acetyl-CoA acetyltransferase [K00626; EC 2.3.1.9]
* fadA_1 (GJW-30_1_02463): putative acyltransferase [K00626; EC 2.3.1.9]
* pcaF_2 (GJW-30_1_03244): beta-ketoadipyl-CoA thiolase [K00626; EC 2.3.1.9]
* GJW-30_1_03945: acetyl-CoA acetyltransferase [K00626; EC 2.3.1.9]
* dctA_2 (GJW-30_1_01891): aerobic C4-dicarboxylate transport protein [K11103]
* rpoN2 (GJW-30_1_02310): RNA polymerase sigma-54 factor 2 [K03092]
* cheR2 (GJW-30_1_01722): chemotaxis protein methyltransferase Cher2 [K00575; EC 2.1.1.80]
* ctpL (GJW-30_1_00774): methyl-accepting chemotaxis protein CtpL [K03406]
* pctB (GJW-30_1_02555): methyl-accepting chemotaxis protein PctB [K03406]
* cheW (GJW-30_1_01720): chemotaxis protein CheW [K03408]
* cheA (GJW-30_1_01719): chemotaxis protein CheA [K03407; EC 2.7.13.3]
* cheY (GJW-30_1_01721): chemotaxis protein CheY [K03413]
* pleC_1 (GJW-30_1_03735): non-motile and phage-resistance protein [K07716; EC 2.7.13.3]
* pleC_2 (GJW-30_1_03759): non-motile and phage-resistance protein [K07716; EC 2.7.13.3]
* pleD_3 (GJW-30_1_02750): response regulator PleD [K02488; EC 2.7.7.65]
* divJ (GJW-30_1_03818): histidine protein kinase DivJ [K11357; EC 2.7.13.3]
* divK (GJW-30_1_02749): polar-differentiation response regulator DivK [K11443]
* GJW-30_1_02261: blue-light-activated protein [K13587; EC 2.7.13.3]
* GJW-30_1_01718: hypothetical protein [K13588]
* ctrA (GJW-30_1_01736): cell cycle response regulator CtrA [K13584]
* spo0F (GJW-30_1_00252): sporulation initiation phosphotransferase F [K13589]
* yiaO_1 (GJW-30_1_00340): 2,3-diketo-L-gulonate-binding periplasmic protein YiaO precursor [K11688]
* dctP_1 (GJW-30_1_00620): C4-dicarboxylate-binding periplasmic protein precursor [K11688]
* dctP_2 (GJW-30_1_01125): C4-dicarboxylate-binding periplasmic protein precursor [K11688]
* dctP_3 (GJW-30_1_01126): C4-dicarboxylate-binding periplasmic protein precursor [K11688]
* siaP_1 (GJW-30_1_01135): sialic acid-binding periplasmic protein SiaP precursor [K11688]
* GJW-30_1_01211: monocarboxylate 2-oxoacid-binding periplasmic protein precursor [K11688]
* GJW-30_1_01315: monocarboxylate 2-oxoacid-binding periplasmic protein precursor [K11688]
* siaP_2 (GJW-30_1_01933): sialic acid-binding periplasmic protein SiaP precursor [K11688]
* siaP_3 (GJW-30_1_02186): sialic acid-binding periplasmic protein SiaP precursor [K11688]
* yiaO_2 (GJW-30_1_02451): 2,3-diketo-L-gulonate-binding periplasmic protein YiaO precursor [K11688]
* dctP_4 (GJW-30_1_02456): C4-dicarboxylate-binding periplasmic protein precursor [K11688]
* yiaO_3 (GJW-30_1_02485): 2,3-diketo-L-gulonate-binding periplasmic protein YiaO precursor [K11688]
* takP_1 (GJW-30_1_02801): alpha-keto acid-binding periplasmic protein TakP precursor [K11688]
* siaP_4 (GJW-30_1_03678): sialic acid-binding periplasmic protein SiaP precursor [K11688]
* takP_2 (GJW-30_1_03696): alpha-keto acid-binding periplasmic protein TakP precursor [K11688]
* takP_3 (GJW-30_1_03720): alpha-keto acid-binding periplasmic protein TakP precursor [K11688]
* takP_4 (GJW-30_1_03721): alpha-keto acid-binding periplasmic protein TakP precursor [K11688]
* takP_5 (GJW-30_1_03722): alpha-keto acid-binding periplasmic protein TakP precursor [K11688]
* takP_6 (GJW-30_1_04460): alpha-keto acid-binding periplasmic protein TakP precursor [K11688]
* GJW-30_1_00619: 2,3-diketo-L-gulonate TRAP transporter small permease protein YiaM [K11689]
* yiaM_1 (GJW-30_1_01127): 2,3-diketo-L-gulonate TRAP transporter small permease protein YiaM [K11689]
* siaT_3 (GJW-30_1_01136): sialic acid TRAP transporter permease protein SiaT [K11689]
* GJW-30_1_01212: tripartite ATP-independent periplasmic transporters, DctQ component [K11689]
* GJW-30_1_01314: tripartite ATP-independent periplasmic transporters, DctQ component [K11689]
* yiaM_2 (GJW-30_1_01932): 2,3-diketo-L-gulonate TRAP transporter small permease protein YiaM [K11689]
* siaT_8 (GJW-30_1_02187): sialic acid TRAP transporter permease protein SiaT [K11689]
* GJW-30_1_02450: tripartite ATP-independent periplasmic transporters, DctQ component [K11689]
* GJW-30_1_02454: tripartite ATP-independent periplasmic transporters, DctQ component [K11689]
* yiaM_3 (GJW-30_1_02486): 2,3-diketo-L-gulonate TRAP transporter small permease protein YiaM [K11689]
* GJW-30_1_03642: tripartite ATP-independent periplasmic transporters, DctQ component [K11689]
* GJW-30_1_03677: tripartite ATP-independent periplasmic transporters, DctQ component [K11689]
* siaT_1 (GJW-30_1_00618): sialic acid TRAP transporter permease protein SiaT [K11690]
* siaT_2 (GJW-30_1_01128): sialic acid TRAP transporter permease protein SiaT [K11690]
* siaT_4 (GJW-30_1_01137): sialic acid TRAP transporter permease protein SiaT [K11690]
* siaT_5 (GJW-30_1_01213): sialic acid TRAP transporter permease protein SiaT [K11690]
* siaT_6 (GJW-30_1_01313): sialic acid TRAP transporter permease protein SiaT [K11690]
* siaT_7 (GJW-30_1_01931): sialic acid TRAP transporter permease protein SiaT [K11690]
* siaT_9 (GJW-30_1_02188): sialic acid TRAP transporter permease protein SiaT [K11690]
* siaT_10 (GJW-30_1_02449): sialic acid TRAP transporter permease protein SiaT [K11690]
* siaT_11 (GJW-30_1_02455): sialic acid TRAP transporter permease protein SiaT [K11690]
* siaT_12 (GJW-30_1_02487): sialic acid TRAP transporter permease protein SiaT [K11690]
* siaT_13 (GJW-30_1_03643): sialic acid TRAP transporter permease protein SiaT [K11690]
* siaT_14 (GJW-30_1_03676): sialic acid TRAP transporter permease protein SiaT [K11690]
* crp_1 (GJW-30_1_02391): cAMP receptor protein [K10914]
* crp_2 (GJW-30_1_02495): cAMP-activated global transcriptional regulator CRP [K10914]
* regB (GJW-30_1_04139): sensor histidine kinase RegB [K15011; EC 2.7.13.3]
* regA (GJW-30_1_04140): photosynthetic apparatus regulatory protein RegA [K15012]
* petA (GJW-30_1_01739): ubiquinol-cytochrome c reductase iron-sulfur subunit [K00411; EC 7.1.1.8]
* fbcH_1 (GJW-30_1_01740): cytochrome b/c1 [K00412]
* fbcH_2 (GJW-30_1_01741): cytochrome b/c1 [K00413]
* cycM_1 (GJW-30_1_00694): cytochrome c-552 [K08738]
* GJW-30_1_00967: cytochrome c2 [K08738]
* cycM_2 (GJW-30_1_02930): cytochrome c-552 [K08738]
* appC (GJW-30_1_01575): cytochrome bd-II ubiquinol oxidase subunit 1 [K00425; EC 7.1.1.7]
* cydB (GJW-30_1_01574): cytochrome bd-I ubiquinol oxidase subunit 2 [K00426; EC 7.1.1.7]
* bepC (GJW-30_1_02861): outer membrane efflux protein BepC precursor [K12340]
* GJW-30_1_03073: polysaccharide biosynthesis/export protein [K01991]
* ptk_1 (GJW-30_1_03072): tyrosine-protein kinase ptk [K16692; EC 2.7.10.3]

Name of this pathway: Two-component system - Variibacter gotjawalensis
KEGG pathway vgo02020
Class: Environmental Information Processing > Signal transduction

Two-component signal transduction systems enable bacteria to sense, respond, and adapt to changes in their environment or in their intracellular state. Each two-component system consists of a sensor protein-histidine kinase (HK) and a response regulator (RR). In the prototypical two-component pathway, the sensor HK phosphorylates its own conserved His residue in response to a signal(s) in the environment. Subsequently, the phosphoryl group of HK is transferred onto a specific Asp residue on the RR. The activated RR can then effect changes in cellular physiology, often by regulating gene expression. Two-component pathways thus often enable cells to sense and respond to stimuli by inducing changes in transcription.
